Pyruvate metabolism - Leadbetterella byssophila
KEGG pathway lby00620
Organism: Leadbetterella byssophila (Prokaryotes > Bacteria > Bacteroidota > Leadbetterella)
The steps and any description are KEGG's general ones. This genome's genes are matched to them by orthology.
Class: Metabolism > Carbohydrate metabolism

Pyruvate oxidation, pyruvate => acetyl-CoA (module M00307, complete in this genome)
(1) Pyruvate + Thiamin diphosphate => 2-(alpha-Hydroxyethyl)thiamine diphosphate. Pyruvate + Thiamin diphosphate <=> 2-(alpha-Hydroxyethyl)thiamine diphosphate + CO2 (R00014, EC 1.2.4.1). Catalysed by pyruvate dehydrogenase E1 component subunit alpha: Lbys_2059; pyruvate dehydrogenase E1 component subunit beta: Lbys_1402.
(2) 2-(alpha-Hydroxyethyl)thiamine diphosphate + Enzyme N6-(lipoyl)lysine <=> [Dihydrolipoyllysine-residue acetyltransferase] S-acetyldihydrolipoyllysine + Thiamin diphosphate (R03270, EC 1.2.4.1). Catalysed by pyruvate dehydrogenase E1 component subunit alpha: Lbys_2059; pyruvate dehydrogenase E1 component subunit beta: Lbys_1402.
(3) [Dihydrolipoyllysine-residue acetyltransferase] S-acetyldihydrolipoyllysine <=> Acetyl-CoA + Enzyme N6-(dihydrolipoyl)lysine. Acetyl-CoA + Enzyme N6-(dihydrolipoyl)lysine <=> CoA + [Dihydrolipoyllysine-residue acetyltransferase] S-acetyldihydrolipoyllysine (R02569, EC 2.3.1.12). Catalysed by pyruvate dehydrogenase E2 component (dihydrolipoyllysine-residue acetyltransferase): Lbys_1333.
* Alternative to steps 1-3: Pyruvate => Acetyl-CoA. Pyruvate + CoA + NAD+ <=> Acetyl-CoA + CO2 + NADH + H+ (R00209, EC 1.2.1.104). Catalysed by pyruvate dehydrogenase E1 component subunit alpha: Lbys_2059; pyruvate dehydrogenase E1 component subunit beta: Lbys_1402; dihydrolipoyl dehydrogenase: Lbys_2718, Lbys_3490; pyruvate dehydrogenase E2 component (dihydrolipoyllysine-residue acetyltransferase): Lbys_1333.
(4) Enzyme N6-(dihydrolipoyl)lysine <=> Enzyme N6-(lipoyl)lysine. Enzyme N6-(dihydrolipoyl)lysine + NAD+ <=> Enzyme N6-(lipoyl)lysine + NADH + H+ (R07618, EC 1.8.1.4). Catalysed by dihydrolipoyl dehydrogenase: Lbys_2718, Lbys_3490.

CAM (Crassulacean acid metabolism), dark (module M00168, complete in this genome)
(1) Phosphoenolpyruvate + CO2 => Oxaloacetate. Orthophosphate + Oxaloacetate <=> H2O + Phosphoenolpyruvate + CO2 (R00345, EC 4.1.1.31). Catalysed by phosphoenolpyruvate carboxylase: Lbys_2010.
(2) Oxaloacetate <=> (S)-Malate. (S)-Malate + NAD+ <=> Oxaloacetate + NADH + H+ (R00342, EC 1.1.1.37). Catalysed by malate dehydrogenase: Lbys_1576.

Further reactions
* (S)-Malate <=> Pyruvate + CO2. (S)-Malate + NADP+ <=> Pyruvate + CO2 + NADPH + H+ (R00216, EC 1.1.1.40). Catalysed by malate dehydrogenase (oxaloacetate-decarboxylating)(NADP+): Lbys_0673.
* Phosphoenolpyruvate => Pyruvate. ATP + Pyruvate <=> ADP + Phosphoenolpyruvate (R00200, EC 2.7.1.40). Catalysed by pyruvate kinase: Lbys_2028.
* Acetate <=> Acetyl adenylate. ATP + Acetate <=> Diphosphate + Acetyl adenylate (R00316, EC 6.2.1.1). Catalysed by acetyl-CoA synthetase: Lbys_3134.
* Acetyl adenylate <=> Acetyl-CoA. Acetyl adenylate + CoA <=> AMP + Acetyl-CoA (R00236, EC 6.2.1.1). Catalysed by acetyl-CoA synthetase: Lbys_3134.
* Acetyl-CoA => Acetoacetyl-CoA. 2 Acetyl-CoA <=> CoA + Acetoacetyl-CoA (R00238, EC 2.3.1.9). Catalysed by acetyl-CoA C-acetyltransferase: Lbys_3592.
* Acetate <=> Acetyl-CoA. Succinyl-CoA + Acetate <=> Acetyl-CoA + Succinate (R10343, EC 2.8.3.18). Catalysed by succinyl-CoA:acetate CoA-transferase: Lbys_1257.
* Acetyl-CoA => Malonyl-CoA. ATP + Acetyl-CoA + HCO3- <=> ADP + Orthophosphate + Malonyl-CoA (R00742, EC 6.4.1.2). Catalysed by acetyl-CoA carboxylase, biotin carboxylase subunit: Lbys_1690; acetyl-CoA carboxylase carboxyl transferase subunit alpha: Lbys_0311; acetyl-CoA carboxylase carboxyl transferase subunit beta: Lbys_2572; acetyl-CoA carboxylase biotin carboxyl carrier protein: Lbys_1689.
* Acetyl-CoA => alpha-Isopropylmalate. alpha-Isopropylmalate + CoA <=> Acetyl-CoA + 3-Methyl-2-oxobutanoic acid + H2O (R01213, EC 2.3.3.13). Catalysed by 2-isopropylmalate synthase: Lbys_2027.
* (R)-Lactate => Pyruvate. (R)-Lactate + Acceptor <=> Pyruvate + Reduced acceptor (R00297, EC 1.1.99.6). Catalysed by D-lactate dehydrogenase: Lbys_3398.
* Oxaloacetate <=> Phosphoenolpyruvate. ATP + Oxaloacetate <=> ADP + Phosphoenolpyruvate + CO2 (R00341, EC 4.1.1.49). Catalysed by phosphoenolpyruvate carboxykinase (ATP): Lbys_0454.
* Phosphoenolpyruvate => Pyruvate. Nucleoside triphosphate + Pyruvate <=> NDP + Phosphoenolpyruvate (R02320, EC 2.7.1.40). Catalysed by pyruvate kinase: Lbys_2028.
* (S)-Malate <=> Fumarate. (S)-Malate <=> Fumarate + H2O (R01082, EC 4.2.1.2). Catalysed by fumarate hydratase, class II: Lbys_1017.
* (S)-Malate <=> Oxaloacetate. (S)-Malate + FAD <=> Oxaloacetate + FADH2 (R01257, EC 1.1.5.4). Catalysed by malate dehydrogenase (quinone): Lbys_1285.
* (S)-Lactate => Pyruvate. (S)-Lactate + 2 Ferricytochrome c <=> Pyruvate + 2 Ferrocytochrome c + 2 H+ (R00196, EC 1.1.2.3). Catalysed by L-lactate dehydrogenase (cytochrome): Lbys_2339.
* Acetaldehyde <=> Acetate. Acetaldehyde + NAD+ + H2O <=> Acetate + NADH + H+ (R00710, EC 1.2.1.3). Catalysed by aldehyde dehydrogenase (NAD+): Lbys_0218, Lbys_2891.
* (R)-S-Lactoylglutathione => (R)-Lactate. (R)-S-Lactoylglutathione + H2O <=> Glutathione + (R)-Lactate (R01736, EC 3.1.2.6). Catalysed by hydroxyacylglutathione hydrolase: Lbys_1466.

Compounds on the reference map, across all species
Pyruvate; Acetyl-CoA; Acetate; Oxaloacetate; Succinate; Formate; Thiamin diphosphate; Phosphoenolpyruvate; Malonyl-CoA; Acetaldehyde; Fumarate; (S)-Malate; (S)-Lactate; Acetyl phosphate; (R)-Lactate; Acetoacetyl-CoA; (S)-Lactaldehyde; Ethanol; Methylglyoxal; (R)-Lactaldehyde; (R)-2-Hydroxybutane-1,2,4-tricarboxylate; (R)-2-Ethylmalate; alpha-Isopropylmalate; Acetylenedicarboxylate; (R)-S-Lactoylglutathione; 2-Hydroxyethylenedicarboxylate; 2-(alpha-Hydroxyethyl)thiamine diphosphate; Acetyl adenylate; 2-Propylmalate; Enzyme N6-(lipoyl)lysine; Enzyme N6-(dihydrolipoyl)lysine; [Dihydrolipoyllysine-residue acetyltransferase] S-acetyldihydrolipoyllysine

Modules complete in this genome
* CAM (Crassulacean acid metabolism), dark (M00168)
* Pyruvate oxidation, pyruvate => acetyl-CoA (M00307)

Related pathways
* Glycolysis / Gluconeogenesis; Citrate cycle (TCA cycle); Fatty acid biosynthesis; Alanine, aspartate and glutamate metabolism; Glycine, serine and threonine metabolism; Valine, leucine and isoleucine biosynthesis; Lysine biosynthesis; Glyoxylate and dicarboxylate metabolism; Propanoate metabolism; Butanoate metabolism; Nicotinate and nicotinamide metabolism
